A KEGG organism pathway
Organism: Gallibacterium salpingitidis (Prokaryotes > Bacteria > other Gammaproteobacteria > Gallibacterium)
The steps and any description are KEGG's general ones. This genome's genes are matched to them by orthology.

Genes:
  recJ (NYR30_09355): single-stranded-DNA-specific exonuclease RecJ [K07462; EC 3.1.-.-]
  ssb (NYR30_07280): single-stranded DNA-binding protein [K03111]
  ssb (NYR30_11965): single-stranded DNA-binding protein [K03111]
  recF (NYR30_01460): DNA replication/repair protein RecF [K03629]
  recO (NYR30_13410): DNA repair protein RecO [K03584]
  recR (NYR30_08630): recombination mediator RecR [K06187]
  recA (NYR30_11400): recombinase RecA [K03553]
  polA (NYR30_01545): DNA polymerase I [K02335; EC 2.7.7.7]
  ruvA (NYR30_03500): Holliday junction branch migration protein RuvA [K03550]
  ruvB (NYR30_03505): Holliday junction branch migration DNA helicase RuvB [K03551; EC 5.6.2.4]
  ruvC (NYR30_06245): crossover junction endodeoxyribonuclease RuvC [K01159; EC 3.1.21.10]
  recG (NYR30_10500): ATP-dependent DNA helicase RecG [K03655; EC 5.6.2.4]
  recB (NYR30_05375): exodeoxyribonuclease V subunit beta [K03582; EC 3.1.11.5]
  recC (NYR30_10735): exodeoxyribonuclease V subunit gamma [K03583; EC 3.1.11.5]
  recD (NYR30_05370): exodeoxyribonuclease V subunit alpha [K03581; EC 3.1.11.5]
  dnaE (NYR30_11545): DNA polymerase III subunit alpha [K02337; EC 2.7.7.7]
  dnaN (NYR30_01455): DNA polymerase III subunit beta [K02338; EC 2.7.7.7]
  dnaX (NYR30_08640): DNA polymerase III subunit gamma/tau [K02343; EC 2.7.7.7]
  holA (NYR30_10360): DNA polymerase III subunit delta [K02340; EC 2.7.7.7]
  holB (NYR30_08005): DNA polymerase III subunit delta' [K02341; EC 2.7.7.7]
  dnaQ (NYR30_06180): DNA polymerase III subunit epsilon [K02342; EC 2.7.7.7]
  NYR30_08485: exonuclease domain-containing protein [K02342; EC 2.7.7.7]
  NYR30_08625: DNA polymerase III subunit chi [K02339; EC 2.7.7.7]
  NYR30_03615: DNA polymerase III subunit psi [K02344; EC 2.7.7.7]
  priA (NYR30_02420): primosomal protein N' [K04066; EC 5.6.2.4]
  priB (NYR30_01180): primosomal replication protein N [K02686]
  NYR30_02175: primosomal replication protein [K04067]

The pathway described above: Homologous recombination - Gallibacterium salpingitidis
KEGG pathway gss03440
Class: Genetic Information Processing > Replication and repair
